EMBL GEMs Thalassospira profundimaris WP0211, a genome-scale metabolic model of Thalassospira profundimaris WP0211: subsystems with one or two reactions
The model file names no subsystems; reactions are grouped by the subsystem or pathway that their identifiers have in BiGG, VMH, KEGG or MetaCyc, so a group may be only a fragment of its pathway.

Benzoate degradation
1. 3-oxoadipyl-CoA thiolase (3OXCOAT), EC 2.3.1.174
   CoA + 3-Oxoadipyl-CoA => Acetyl-CoA + Succinyl-CoA  (cytosol)
   Genes: WP_008889426.1 or WP_008891892.1 or WP_008892267.1

Urea cycle and metabolism of amino groups
1. 4-Aminobutyraldehyde:NAD+ oxidoreductase (4ABUTD), EC 1.2.1.3
   4-Aminobutanal + H2O + NADP+ => 4-Aminobutanoate + 2 H+ + NADPH  (cytosol)
   Genes: WP_008890468.1

Propanoate metabolism
1. Acetyl-CoA synthase (propionate) (ACS2), EC 6.2.1.17
   ATP + CoA + Propionate (n-C3:0) => AMP + Propanoyl-CoA + Diphosphate  (cytosol)
   Genes: WP_008888534.1 or WP_008890736.1 or WP_008891660.1
2. (S)-Methylmalonate semialdehyde:NAD+ oxidoreductase (CoA-propanoylating) (MMTSAO), EC 1.2.1.27
   CoA + NAD+ + (S)-Methylmalonate semialdehyde => CO2 + NADH + Propanoyl-CoA  (cytosol)
   Genes: WP_008889970.1

Nucleotides
1. Adenylate kinase (d form) (ADKd)
   DAMP + DATP <=> 2 DADP  (cytosol)
   Genes: WP_008892194.1

Purine metabolism (De novo)
1. Phosphoribosylaminoimidazole carboxylase  ATP dependent (AIRC1)
   5-amino-1-(5-phospho-D-ribosyl)imidazole + ATP + CO2 + H2O => 5-amino-1-(5-phospho-D-ribosyl)imidazole-4-carboxylate + ADP + 2 H+ + Phosphate  (cytosol)
   Genes: WP_008891667.1 and WP_008891668.1

Stickland Reaction
1. D-alanine transaminase (ALATA_D), EC 2.6.1.21
   2-Oxoglutarate + D-Alanine <=> D-Glutamate + Pyruvate  (cytosol)
   Genes: WP_008890184.1

Redox Metabolism
1. Aldehyde dehydrogenase  formaldehyde  NAD (ALDD1), EC 1.2.1.46
   Formaldehyde + H2O + NAD+ => Formate + 2 H+ + NADH  (cytosol)
   Genes: WP_008889216.1

Ubiquinone Biosynthesis
1. S-adenosylmethione:2-demthylmenaquinone methyltransferase (menaquinone 8) (AMMQT8)
   2-Demethylmenaquinone 8 + S-Adenosyl-L-methionine + H+ => S-Adenosyl-L-homocysteine + Menaquinol 8  (cytosol)
   Genes: WP_008889327.1

Glycine, serine and threonine metabolism
1. Betaine-aldehyde dehydrogenase (BETALDHx), EC 1.2.1.8
   Betaine aldehyde + H2O + NAD+ => Glycine betaine + 2 H+ + NADH  (cytosol)
   Genes: WP_008889216.1 or WP_008891856.1
2. Glycine-cleavage complex (GCCa), EC 1.4.4.2
   Glycine + H+ + Lipoylprotein => CO2 + S Aminomethyldihydrolipoylprotein  (cytosol)
   Genes: WP_008889188.1 and WP_008889189.1

Alternate Carbon and Nitrogen source, Amines and Polyamines Metabolism
1. Betaine-aldehyde dehydrogenase (BETALDHy), EC 1.2.1.8
   Betaine aldehyde + H2O + NADP+ => Glycine betaine + 2 H+ + NADPH  (cytosol)
   Genes: WP_008889216.1 or WP_008891856.1
2. CHOLINE-SULFATASE-RXN (CHOLSH), EC 3.1.6.6
   H2O + Choline sulfate => Choline + H+ + Sulfate  (cytosol)
   Genes: WP_008889451.1

ROS Detoxification
1. CCP, EC 1.11.1.5
   2 H+ + Hydrogen peroxide + 2 Ferrocytochrome c-553 => 2 H2O + 2 Ferricytochrome c-553  (cytosol)
   Genes: WP_008890932.1

Secondary transporters
1. 2-dehydro-3-deoxy-D-gluconate transport via proton symport, reversible (DDGLCNt2r)
   2-Dehydro-3-deoxy-D-gluconate [extracellular space] + H+ [extracellular space] <=> 2-Dehydro-3-deoxy-D-gluconate [cytosol] + H+ [cytosol]

Folate biosynthesis
1. Dihydroneopterin aldolase (DHNPA_1)
   Dihydroneopterin => Glycolaldehyde + 2 Amino 4 hydroxy 6 hydroxymethyl 7 8 dihydropteridine  (cytosol)
2. Dihydropteroate synthase (DHPS)
   4-Aminobenzoate + 2 Amino 4 hydroxy 6 hydroxymethyl 7 8 dihydropteridine => Dihydropteroate + H2O  (cytosol)
   Genes: WP_008891386.1

UTP/CTP de novo Synthesis
1. DHORD3, EC 1.3.3.1
   (S)-Dihydroorotate + Menaquinone 6 <=> Orotate + Menaquinol 6  (cytosol)

Riboflavin metabolism
1. GTP cyclohydrolase II (GTPCII)
   GTP + 3 H2O => Formate + 2 H+ + Diphosphate + 2 5 Diamino 6 hydroxy 4 5 phosphoribosylamino pyrimidine  (cytosol)
   Genes: WP_008888736.1
2. Diaminohydroxyphosphoribosylaminopyrimidine deaminase (DHPPDA)
   H+ + H2O + 2 5 Diamino 6 hydroxy 4 5 phosphoribosylamino pyrimidine => 5-Amino-6-(5'-phosphoribosylamino)uracil + Ammonium  (cytosol)
   Genes: WP_008891108.1

Fructose and mannose metabolism
1. D Fructose 1 phosphate D glyceraldehyde 3 phosphate lyase (FBA2), EC 4.1.2.13
   D-Fructose 1-phosphate <=> Dihydroxyacetone phosphate + D-Glyceraldehyde  (cytosol)
2. Mannose 1 phosphate guanylyltransferase (MAN1PT), EC 2.7.7.13
   GTP + H+ + D-Mannose 1-phosphate => GDP-D-mannose + Diphosphate  (cytosol)
   Genes: WP_008888560.1

Methane metabolism
1. Formate dehydrogenase (FDH), EC 1.2.1.2
   Formate + NAD+ => CO2 + NADH  (cytosol)
   Genes: WP_008891992.1 and WP_008891993.1 and WP_008891994.1 and WP_008891995.1

Membrane bioenergetics
1. FMN reductase  NADPH dependent (FMNRy)
   FMN + H+ + NADPH => NADP+ + Flavin mononucleotide reduced  (cytosol)

Photosynthesis
1. Ferredoxin---NADP+ reductase (FNOR), EC 1.18.1.2
   H+ + NADP+ + 2 Reduced ferredoxin <=> NADPH + 2 Oxidized ferredoxin  (cytosol)

Glycolysis
1. GADktpp, EC 1.1.99.3
   FAD [cytosol] + D-Gluconate [periplasm] <=> FADH2 [cytosol] + 2-Dehydro-D-gluconate [periplasm]
   Genes: WP_008892131.1 and WP_008892132.1

One carbon pool by folate
1. Glycine cleavage complex (GCCb), EC 2.1.2.10
   5,6,7,8-Tetrahydrofolate + S Aminomethyldihydrolipoylprotein => 5,10-Methylenetetrahydrofolate + Ammonium + Dihydrolipolprotein  (cytosol)
   Genes: WP_008892020.1 or (WP_008889187.1 and WP_040824745.1)

Membrane Metabolism
1. GGLUCT2
   5 L Glutamyl L alanine => L-Alanine + 5-Oxoproline  (cytosol)

Glyoxylate Metabolism
1. Glycolate dehydrogenase (NAD) (GLYCLTDx), EC 1.1.1.79
   Glyoxylate + H+ + NADH => Glycolate + NAD+  (cytosol)
   Genes: WP_008888810.1 or WP_008889066.1 or WP_008890071.1 or WP_008890931.1
2. Glycolate dehydrogenase (NADP) (GLYCLTDy), EC 1.1.1.79
   Glyoxylate + H+ + NADPH => Glycolate + NADP+  (cytosol)
   Genes: WP_008888810.1 or WP_008889066.1 or WP_008890071.1

Butanoate metabolism
1. HCO3 equilibration reaction (HCO3E), EC 4.2.1.1
   CO2 + H2O <=> H+ + Bicarbonate  (cytosol)
   Genes: WP_008888479.1 (can also be spontaneous)

Terpenoid backbone biosynthesis
1. Hydroxymethylglutaryl-CoA lyase (HMGL), EC 4.1.3.4
   Hydroxymethylglutaryl CoA => Acetoacetate + Acetyl-CoA  (cytosol)
   Genes: WP_008890573.1

Channel-type facilitator
1. Potassium transport out via proton antiport (Kt3r)
   Potassium [cytosol] + H+ [extracellular space] => H+ [cytosol] + Potassium [extracellular space]
   Genes: WP_008889244.1 or WP_008889245.1 or WP_008889246.1 or WP_008889248.1 or WP_008889249.1

Inositol phosphate metabolism
1. Myo Inositol 1 phosphate synthase (MI1PS), EC 5.5.1.4
   D-Glucose 6-phosphate => 1D-myo-Inositol 1-phosphate  (cytosol)
   Genes: WP_008890811.1

1 2 Propanediol Catabolism
1. Methylmalonate-semialdehyde dehydrogenase (propanol) (MMSAD2), EC 1.2.1.87
   CoA + NAD+ + Propanal <=> H+ + NADH + Propanoyl-CoA  (cytosol)
   Genes: WP_008889970.1

Inositol Metabolism
1. Methylmalonate-semialdehyde dehydrogenase (malonic semialdehyde) (MMSAD3), EC 1.2.1.27
   CoA + Malonate semialdehyde + NAD+ => Acetyl-CoA + CO2 + NADH  (cytosol)
   Genes: WP_008889970.1

Other
1. Ammomnium proton dissociation (NH3c)
   H+ + Ammonia <=> Ammonium  (cytosol)
   Genes: none (spontaneous)

Biomass and maintenance functions
1. Nucleoside-triphosphatase (ATP) (NTP1), EC 3.6.4.9
   ATP + H2O => ADP + H+ + Phosphate  (cytosol)
   Genes: WP_008888681.1 or WP_040824154.1
2. ATP maintenance requirement (ATPM), EC 3.6.1.15, 3.6.1.3, 3.6.1.5
   ATP + H2O => ADP + H+ + Phosphate  (cytosol)
   Genes: none (spontaneous)

Nitrite metabolism
1. NTRARz
   Nitrate + Reduced thioredoxin => H2O + Nitrite + Oxidized thioredoxin  (cytosol)
   Genes: WP_008889483.1

Aromatic Acid Breakdown
1. Phenylacetic acid transport via outer membrane porin (PACt1)
   Phenylacetic acid [extracellular space] <=> Phenylacetic acid [periplasm]
   Genes: WP_008890022.1

Gluconeogenesis
1. Pyruvate dehydrogenase (lipoamide) (PDHa), EC 1.2.4.1
   H+ + Pyruvate + Lipoamide => CO2 + S-Acetyldihydrolipoamide  (cytosol)
   Genes: WP_008888399.1 or WP_008891168.1
2. Pyruvate dehydrogenase (dihydrolipoamide) reversible (PDHbr), EC 2.3.1.12
   CoA + S-Acetyldihydrolipoamide <=> Acetyl-CoA + Dihydrolipoamide  (cytosol)

Respiration
1. Polyphosphate kinase (PPK2r)
   ATP + Diphosphate => ADP + Inorganic triphosphate  (cytosol)
   Genes: WP_008890562.1 or WP_008891271.1
2. Polyphosphate kinase (PPKr)
   ATP + Phosphate => ADP + Diphosphate  (cytosol)
   Genes: WP_008890562.1

Vitamin B6 metabolism
1. Pyridoxine oxidase (PYDXNO), EC 1.4.3.5
   O2 + Pyridoxine => Hydrogen peroxide + Pyridoxal  (cytosol)
   Genes: WP_008891307.1 or WP_008891819.1

Pyridoxine Metabolism
1. Pyridoxal oxidase (PYDXO), EC 1.4.3.5
   2 Hydrogen peroxide + Pyridoxamine => 2 H2O + Ammonium + 0.5 O2 + Pyridoxal  (cytosol)
   Genes: WP_008891307.1

Oxidoreduction of electron transfer metabolites
1. Succinyl-coA reductase (NADPH) (SSCOARy), EC 1.2.1.76
   H+ + NADPH + Succinyl-CoA <=> CoA + NADP+ + Succinic semialdehyde  (cytosol)
   Genes: WP_008890100.1

SUCC transport
1. Succinate transport via ABC system (SUCCabc)
   ATP [cytosol] + H2O [cytosol] + Succinate [extracellular space] => ADP [cytosol] + H+ [cytosol] + Phosphate [cytosol] + Succinate [cytosol]
   Genes: WP_008889073.1

FUM transport
1. Succinate:fumarate antiporter (SUCFUMt)
   Succinate [cytosol] + Fumarate [extracellular space] <=> Fumarate [cytosol] + Succinate [extracellular space]

Cofactor and Prosthetic Group Metabolism
1. Hydrogen peroxide reductase (thioredoxin) (THIORDXi), EC 1.11.1.16
   Hydrogen peroxide + Reduced thioredoxin => 2 H2O + Oxidized thioredoxin  (cytosol)
   Genes: (WP_008888546.1 and WP_008890638.1) or (WP_008888557.1 and WP_008890638.1)

ATP-driven transport
1. L-threonine transport via ABC system (THRabc)
   ATP [cytosol] + H2O [cytosol] + L-Threonine [extracellular space] => ADP [cytosol] + H+ [cytosol] + Phosphate [cytosol] + L-Threonine [cytosol]
   Genes: WP_008890447.1 and WP_008890662.1 and WP_008891115.1 and WP_008891116.1 and WP_086013201.1

Thiamine metabolism
1. Thiaminase (TMN), EC 3.5.99.2
   H2O + Thiamin => 4-Amino-5-hydroxymethyl-2-methylpyrimidine + 4-Methyl-5-(2-hydroxyethyl)-thiazole + H+  (cytosol)
   Genes: WP_008890654.1

Tryptophan metabolism
1. Tryptophan transaminase (TRPTA), EC 2.6.1.27
   2-Oxoglutarate + L-Tryptophan <=> L-Glutamate + Indolepyruvate  (cytosol)
   Genes: WP_008888981.1 or WP_008890462.1 or WP_008891750.1

UREA CYCLE
1. Urease (UREA), EC 3.5.1.5
   2 H+ + H2O + Urea => CO2 + 2 Ammonium  (cytosol)
   Genes: (WP_008888418.1 and WP_008888419.1 and WP_008888420.1) or (WP_008888415.1 and WP_008888416.1 and WP_008888417.1 and WP_008888418.1 and WP_008888419.1 and WP_008888420.1 and WP_008888421.1)

Transport, ABC system
1. Urea transport via ABC system (periplasm) (UREAabcpp)
   ATP [cytosol] + H2O [cytosol] + Urea [periplasm] => ADP [cytosol] + H+ [cytosol] + Phosphate [cytosol] + Urea [cytosol]
   Genes: WP_008888422.1 and WP_008888423.1 and WP_008888424.1 and WP_008888426.1 and WP_008890663.1